EMBL GEMs Geopsychrobacter electrodiphilus DSM 16401: Nucleotide Metabolism
Organism: Geopsychrobacter electrodiphilus DSM 16401
4 reactions and 4 genes.
The model file names no subsystems; reactions are grouped by the subsystem or pathway that their identifiers have in BiGG, VMH, KEGG or MetaCyc, so a group may be only a fragment of its pathway.

- AMP + Inorganic triphosphate ⇌ ADP + Diphosphate in the cytosol. Adenylate kinase (Inorganic triphosphate) (EC 2.7.4.3), encoded by WP_020676877.1.
- CMP + H+ + H2O → Ammonium + UMP in the cytosol. CMP deaminase (EC 3.5.4.12), encoded by WP_020675840.1.
- ATP + Ammonium + UTP → ADP + CTP + 2 H+ + Phosphate in the cytosol. CTP synthase  NH3 (EC 6.3.4.2), encoded by WP_020676496.1.
- H+ + H2O + 5-Methylcytosine ⇌ Ammonium + Thymine in the cytosol. 5-Methylcytosine aminohydrolase (EC 3.5.4.1), encoded by WP_083928752.1.

Genes: WP_020676877.1, WP_020675840.1, WP_020676496.1, WP_083928752.1